Type IVB secretion/DNA transfer system in Microvenator marinus V1718

Genome GCF_007993755.1 (Myxococcota); 1 of 7 orthologous groups present.

- DotG, Type IVB secretion/DNA transfer system protein DotG/IcmE, contains pentapeptide repeats (COG1357): FRD01_RS00450 (WP_249755882.1, 376 aa), FRD01_RS00725 (WP_146956704.1, 294 aa), FRD01_RS09605 (WP_146959175.1, 273 aa), FRD01_RS11385 (WP_146959706.1, 657 aa)
Not found in this genome: DotC (COG6034), DotD (COG6035), DotE (COG6036), DotF (COG6037), DotH (COG6038), DotN (COG6039)
